Peptidoglycan biosynthesis in Idiomarina seosinensis

Class: Cell wall biogenesis. Proteins placed by automatic annotation (unreviewed entries).

Member: D-alanine--D-alanine ligase (EC 6.3.2.4). Genes: ddl (CWI81_07065, A0A432ZEU7)
  2 D-alanine + ATP = D-alanyl-D-alanine + ADP + phosphate + H(+) [RHEA:11224]
Member: UDP-N-acetylmuramate dehydrogenase (EC 1.3.1.98). Genes: murB (CWI81_12215, A0A432Z4F5)
  UDP-N-acetyl-alpha-D-muramate + NADP(+) = UDP-N-acetyl-3-O-(1-carboxyvinyl)-alpha-D-glucosamine + NADPH + H(+) [RHEA:12248]
Member: glutamate racemase (EC 5.1.1.3). Genes: murI (CWI81_10250, A0A432ZBM7)
  L-glutamate = D-glutamate [RHEA:12813]
Member: UDP-N-acetylmuramoyl-L-alanine--D-glutamate ligase (EC 6.3.2.9). Genes: murD (CWI81_07085, A0A432ZD66)
  UDP-N-acetyl-alpha-D-muramoyl-L-alanine + D-glutamate + ATP = UDP-N-acetyl-alpha-D-muramoyl-L-alanyl-D-glutamate + ADP + phosphate + H(+) [RHEA:16429]
Member: UDP-N-acetylglucosamine 1-carboxyvinyltransferase (EC 2.5.1.7). Genes: murA (CWI81_07215, A0A432ZD81)
  phosphoenolpyruvate + UDP-N-acetyl-alpha-D-glucosamine = UDP-N-acetyl-3-O-(1-carboxyvinyl)-alpha-D-glucosamine + phosphate [RHEA:18681]
Member: UDP-N-acetylmuramate--L-alanine ligase (EC 6.3.2.8). Genes: murC (CWI81_07070, A0A432ZD37)
  UDP-N-acetyl-alpha-D-muramate + L-alanine + ATP = UDP-N-acetyl-alpha-D-muramoyl-L-alanine + ADP + phosphate + H(+) [RHEA:23372]
Member: UDP-N-acetylmuramoyl-L-alanyl-D-glutamate--2,6-diaminopimelate ligase (EC 6.3.2.13). Genes: murE (CWI81_07100, A0A432ZDB2)
  UDP-N-acetyl-alpha-D-muramoyl-L-alanyl-D-glutamate + meso-2,6-diaminopimelate + ATP = UDP-N-acetyl-alpha-D-muramoyl-L-alanyl-gamma-D-glutamyl-meso-2,6-diaminopimelate + ADP + phosphate + H(+) [RHEA:23676]
Member: peptidoglycan glycosyltransferase (EC 2.4.99.28). Genes: CWI81_11325 (A0A432Z6U8), mrcB (CWI81_09350, A0A432ZB97), ftsW (CWI81_07080, A0A432ZD48), mrdB (CWI81_01625, A0A432ZHD9)
  [GlcNAc-(1->4)-Mur2Ac(oyl-L-Ala-gamma-D-Glu-L-Lys-D-Ala-D-Ala)](n)-di-trans,octa-cis-undecaprenyl diphosphate + beta-D-GlcNAc-(1->4)-Mur2Ac(oyl-L-Ala-gamma-D-Glu-L-Lys-D-Ala-D-Ala)-di-trans,octa-cis-undecaprenyl diphosphate = [GlcNAc-(1->4)-Mur2Ac(oyl-L-Ala-gamma-D-Glu-L-Lys-D-Ala-D-Ala)](n+1)-di-trans,octa-cis-undecaprenyl diphosphate + di-trans,octa-cis-undecaprenyl diphosphate + H(+) [RHEA:23708]
Member: UDP-N-acetylmuramoyl-tripeptide--D-alanyl-D-alanine ligase (EC 6.3.2.10). Genes: murF (CWI81_07095, A0A432ZD62)
  D-alanyl-D-alanine + UDP-N-acetyl-alpha-D-muramoyl-L-alanyl-gamma-D-glutamyl-meso-2,6-diaminopimelate + ATP = UDP-N-acetyl-alpha-D-muramoyl-L-alanyl-gamma-D-glutamyl-meso-2,6-diaminopimeloyl-D-alanyl-D-alanine + ADP + phosphate + H(+) [RHEA:28374]
Member: phospho-N-acetylmuramoyl-pentapeptide-transferase (EC 2.7.8.13). Genes: mraY (CWI81_07090, A0A432ZD40)
  UDP-N-acetyl-alpha-D-muramoyl-L-alanyl-gamma-D-glutamyl-meso-2,6-diaminopimeloyl-D-alanyl-D-alanine + di-trans,octa-cis-undecaprenyl phosphate = di-trans,octa-cis-undecaprenyl diphospho-N-acetyl-alpha-D-muramoyl-L-alanyl-D-glutamyl-meso-2,6-diaminopimeloyl-D-alanyl-D-alanine + UMP [RHEA:28386]
Member: undecaprenyldiphospho-muramoylpentapeptide beta-N-acetylglucosaminyltransferase (EC 2.4.1.227). Genes: murG (CWI81_07075, A0A432ZD82)
  di-trans,octa-cis-undecaprenyl diphospho-N-acetyl-alpha-D-muramoyl-L-alanyl-D-glutamyl-meso-2,6-diaminopimeloyl-D-alanyl-D-alanine + UDP-N-acetyl-alpha-D-glucosamine = di-trans,octa-cis-undecaprenyl diphospho-[N-acetyl-alpha-D-glucosaminyl-(1->4)]-N-acetyl-alpha-D-muramoyl-L-alanyl-D-glutamyl-meso-2,6-diaminopimeloyl-D-alanyl-D-alanine + UDP + H(+) [RHEA:31227]
Other members. Genes: ftsI (CWI81_07105, A0A432ZDC7), mviN (CWI81_00640, A0A432ZGB7), mrdA (CWI81_01630, A0A432ZGX4), CWI81_01610 (A0A432ZJV9)
